Tetrahydrofolate biosynthesis in Stenotrophomonas daejeonensis

Class: Cofactor biosynthesis. Proteins placed by automatic annotation (unreviewed entries).

Sub-pathway: 2-amino-4-hydroxy-6-hydroxymethyl-7,8-dihydropteridine diphosphate from 7,8-dihydroneopterin triphosphate
Step 3 of 4: dihydroneopterin aldolase (EC 4.1.2.25); 7,8-dihydroneopterin epimerase (EC 5.1.99.8). Genes: ABB34_00025 (A0A0R0ED92)
  7,8-dihydroneopterin = 6-hydroxymethyl-7,8-dihydropterin + glycolaldehyde [RHEA:10540]
  7,8-dihydroneopterin = 7,8-dihydromonapterin [RHEA:45328]

Sub-pathway: 7,8-dihydrofolate from 2-amino-4-hydroxy-6-hydroxymethyl-7,8-dihydropteridine diphosphate and 4-aminobenzoate
Step 1 of 2: dihydropteroate synthase (EC 2.5.1.15). Genes: ABB34_08385 (A0A0R0DRK9), ABB34_08030 (A0A0R0DUW5)
  (7,8-dihydropterin-6-yl)methyl diphosphate + 4-aminobenzoate = 7,8-dihydropteroate + diphosphate [RHEA:19949]
Step 2 of 2: tetrahydrofolate synthase (EC 6.3.2.17); dihydrofolate synthase (EC 6.3.2.12). Genes: ABB34_01495 (A0A0R0EDM4)
  (6S)-5,6,7,8-tetrahydrofolyl-(gamma-L-Glu)(n) + L-glutamate + ATP = (6S)-5,6,7,8-tetrahydrofolyl-(gamma-L-Glu)(n+1) + ADP + phosphate + H(+) [RHEA:10580]
  7,8-dihydropteroate + L-glutamate + ATP = 7,8-dihydrofolate + ADP + phosphate + H(+) [RHEA:23584]
  (6R)-5,10-methylenetetrahydrofolyl-(gamma-L-Glu)(n) + L-glutamate + ATP = (6R)-5,10-methylenetetrahydrofolyl-(gamma-L-Glu)(n+1) + ADP + phosphate + H(+) [RHEA:51912]
  10-formyltetrahydrofolyl-(gamma-L-Glu)(n) + L-glutamate + ATP = 10-formyltetrahydrofolyl-(gamma-L-Glu)(n+1) + ADP + phosphate + H(+) [RHEA:51904]

Not placed at a step:
Other members. Genes: ABB34_09655 (A0A0R0DQY8), ABB34_09760 (A0A0R0E2H3), ABB34_03420 (A0A0R0EB97)
